One subsystem of pAo_NRRL_3483 (panAsp-GEM), a genome-scale metabolic model of Aspergillus oryzae: 7 reactions and 6 genes.

- 4-aminobutanal + NAD(+) + H2O → gamma-aminobutyrate + NADH in the cytoplasm. NAD-dependent aldehyde dehydrogenase (EC 1.2.1.3), encoded by cluster_6840 or cluster_8012 or cluster_8702.
- 4-aminobutanal + NAD(+) + H2O → gamma-aminobutyrate + NADH in the mitochondrion. NAD-dependent aldehyde dehydrogenase (EC 1.2.1.3), encoded by cluster_8702.
- NAD(+) + (S)-lactaldehyde + H2O ⇌ (S)-lactate + NADH in the cytoplasm. NAD-dependent aldehyde dehydrogenase (EC 1.2.1.3), encoded by cluster_6840 or cluster_8012 or cluster_8702.
- (S)-lactaldehyde + NAD(+) + H2O ⇌ (S)-lactate + NADH in the mitochondrion. NAD-dependent aldehyde dehydrogenase (EC 1.2.1.3), encoded by cluster_8702.
- NADPH + uracil → 5,6-dihydrouracil + NADP(+) in the cytoplasm. Dihydropyrimidine dehydrogenase (NADP) (EC 1.3.1.2), no gene assigned.
- 5,6-dihydrouracil + H2O → N-carbamoyl-?-alanine in the cytoplasm. Dihydropyrimidinase (EC 3.5.2.2), encoded by cluster_404 or cluster_726.
- N-carbamoyl-?-alanine + H2O → beta-alanine + CO2 + NH3 in the cytoplasm. Beta-alanine synthase (EC 3.5.1.6), encoded by cluster_4266.

Genes: cluster_6840, cluster_8012, cluster_8702, cluster_404, cluster_726, cluster_4266

Subsystem: Beta-alanine metabolism